Organism: Arabidopsis thaliana
Source: MapMan bin assignment (PLAZA 5.0)

Protein (3):
- EB1a (microtubule end binding protein EB1A)
- EB1B (end binding protein 1B)
- EB1C (end binding protein 1C)

Protein (2):
AT2G37070, AT3G53320

Protein (6):
SP1L1 SP1L2 SP1L3 SP1L4 SP1L5 SPR1

MapMan bin: Cytoskeleton organisation > microtubular network > microtubule dynamics > microtubule (MT) plus-end-tracking
Identifier: 20.1.5.1
Parent bin: Cytoskeleton organisation > microtubular network > microtubule dynamics
Child terms with annotated genes: Cytoskeleton organisation > microtubular network > microtubule dynamics > microtubule (MT) plus-end-tracking > MT plus-end-tracking protein (EB1) (3); Cytoskeleton organisation > microtubular network > microtubule dynamics > microtubule (MT) plus-end-tracking > MT plus-end-tracking protein (GPT) (2); Cytoskeleton organisation > microtubular network > microtubule dynamics > microtubule (MT) plus-end-tracking > MT plus-end-tracking protein (SPR1) (6)
